Pathway: Lysine degradation - Kluyvera genomosp. 3
KEGG pathway kgn00310
Organism: Kluyvera genomosp. 3 (Prokaryotes > Bacteria > Enterobacteria > Kluyvera)
Derived from the reference map by orthology, which does not show that the pathway is active here.
Only part of this genome's gene assignments is listed here.
Class: Metabolism > Amino acid metabolism

[Lysine degradation, bacteria, L-lysine => succinate (module M00956, partly present)]
1. L-Lysine => Cadaverine. L-Lysine <=> Cadaverine + CO2 (R00462, EC 4.1.1.18). Catalysed by lysine decarboxylase: cadA (GY169_05895), GY169_19055.
2. Cadaverine => 5-Aminopentanal. Cadaverine + 2-Oxoglutarate <=> 5-Aminopentanal + L-Glutamate (R12214, EC 2.6.1.82). Catalysed by putrescine aminotransferase: ygjG (GY169_03495).
3. 5-Aminopentanal => 5-Aminopentanoate. 5-Aminopentanal + NAD+ + H2O <=> 5-Aminopentanoate + NADH + H+ (R12215, EC 1.2.1.19). Catalysed by aminobutyraldehyde dehydrogenase: patD (GY169_11155).
4. 5-Aminopentanoate <=> 5-Oxopentanoate. Reaction R02274.
5. 5-Oxopentanoate <=> Glutarate. 5-Oxopentanoate + NAD+ + H2O <=> Glutarate + NADH + H+ (R02401, EC 1.2.1.20). Catalysed by succinate-semialdehyde dehydrogenase / glutarate-semialdehyde dehydrogenase: GY169_02830, GY169_20505.
6. Glutarate + 2-Oxoglutarate => (S)-2-Hydroxyglutarate + Succinate. Reaction R12216.
7. (S)-2-Hydroxyglutarate => 2-Oxoglutarate. Reaction R12217.

[Further reactions]
- Crotonoyl-CoA => (S)-3-Hydroxybutanoyl-CoA. (S)-3-Hydroxybutanoyl-CoA <=> Crotonoyl-CoA + H2O (R03026, EC 4.2.1.17). Catalysed by enoyl-CoA hydratase: GY169_11950; 3-hydroxyacyl-CoA dehydrogenase / enoyl-CoA hydratase / 3-hydroxybutyryl-CoA epimerase: fadJ (GY169_06910); 3-hydroxyacyl-CoA dehydrogenase / enoyl-CoA hydratase / 3-hydroxybutyryl-CoA epimerase / enoyl-CoA isomerase: fadB (GY169_22345).
- (S)-3-Hydroxybutanoyl-CoA <=> Acetoacetyl-CoA. (S)-3-Hydroxybutanoyl-CoA + NAD+ <=> Acetoacetyl-CoA + NADH + H+ (R01975, EC 1.1.1.35). Catalysed by 3-hydroxyacyl-CoA dehydrogenase / enoyl-CoA hydratase / 3-hydroxybutyryl-CoA epimerase: fadJ; 3-hydroxyacyl-CoA dehydrogenase / enoyl-CoA hydratase / 3-hydroxybutyryl-CoA epimerase / enoyl-CoA isomerase: fadB.
- Acetoacetyl-CoA => Acetyl-CoA. 2 Acetyl-CoA <=> CoA + Acetoacetyl-CoA (R00238, EC 2.3.1.9). Catalysed by acetyl-CoA C-acetyltransferase: GY169_04555.
- L-Lysine <=> D-Lysine (R00460, EC 5.1.1.10). Catalysed by amino-acid racemase: GY169_04620.
- Delta1-Piperideine-2-carboxylate => L-Pipecolate. L-Pipecolate + NADP+ <=> Delta1-Piperideine-2-carboxylate + NADPH + H+ (R02203, EC 1.5.1.21). Catalysed by delta1-piperideine-2-carboxylate reductase: GY169_20460.
- 2-Oxoadipate => (R)-2-Hydroxyglutarate. 2-Oxoadipate + Oxygen <=> (R)-2-Hydroxyglutarate + CO2 (R13011, EC 1.13.11.93). Catalysed by 2-oxoadipate dioxygenase/decarboxylase: GY169_11045.
- [Dihydrolipoyllysine-residue succinyltransferase] S-glutaryldihydrolipoyllysine => Glutaryl-CoA. Glutaryl-CoA + Enzyme N6-(dihydrolipoyl)lysine <=> CoA + [Dihydrolipoyllysine-residue succinyltransferase] S-glutaryldihydrolipoyllysine (R02571, EC 2.3.1.61). Catalysed by 2-oxoglutarate dehydrogenase E2 component (dihydrolipoamide succinyltransferase): odhB (GY169_16735).
- Enzyme N6-(dihydrolipoyl)lysine => Enzyme N6-(lipoyl)lysine. Enzyme N6-(dihydrolipoyl)lysine + NAD+ <=> Enzyme N6-(lipoyl)lysine + NADH + H+ (R07618, EC 1.8.1.4). Catalysed by dihydrolipoyl dehydrogenase: lpdA (GY169_19425).
